MapMan bin: Protein biosynthesis > ribosome biogenesis > rRNA biosynthesis > ITS2 rRNA removal > rRNA processing factor (APUM24)
Species: Zea mays
Database: MapMan bin assignment (PLAZA 5.0)
Identifier: 17.1.1.9.3
Parent bin: Protein biosynthesis > ribosome biogenesis > rRNA biosynthesis > ITS2 rRNA removal

Genes assigned to this bin (1):
- LOC100191998 (uncharacterized LOC100191998)
